A KEGG organism pathway
Organism: Manduca sexta (tobacco hornworm) (Eukaryotes > Animals > Insects > Lepidoptera)
Genes are placed on KEGG's reference pathway by orthology. The organism may not use every step.

## Reactions
Malonyl-[acp] methyl ester => 3-Ketoglutaryl-[acp] methyl ester. Malonyl-[acp] methyl ester + Malonyl-[acyl-carrier protein] <=> 3-Ketoglutaryl-[acp] methyl ester + CO2 + Acyl-carrier protein (R10115, EC 2.3.1.179). Catalysed by 3-oxoacyl-[acyl-carrier-protein] synthase II: 115442343.
Glutaryl-[acp] methyl ester => 3-Ketopimeloyl-[acp] methyl ester. Glutaryl-[acp] methyl ester + Malonyl-[acyl-carrier protein] <=> 3-Ketopimeloyl-[acp] methyl ester + CO2 + Acyl-carrier protein (R10119, EC 2.3.1.179). Catalysed by 3-oxoacyl-[acyl-carrier-protein] synthase II: 115442343.
Biotin => Biotinyl-5'-AMP. ATP + Biotin <=> Diphosphate + Biotinyl-5'-AMP (R01074, EC 6.3.4.10, 6.3.4.11, 6.3.4.15, 6.3.4.9). Catalysed by biotin---protein ligase: Hcs (115448234).
Biotinyl-5'-AMP => Holo-[carboxylase]. Biotinyl-5'-AMP + Apo-[carboxylase] <=> AMP + Holo-[carboxylase] (R05145, EC 6.3.4.10, 6.3.4.11, 6.3.4.15, 6.3.4.9). Catalysed by biotin---protein ligase: Hcs.

Name of this pathway: Biotin metabolism - Manduca sexta (tobacco hornworm)
KEGG pathway msex00780
Class: Metabolism > Metabolism of cofactors and vitamins

Biotin (vitamin H or vitamin B7) is the essential cofactor of biotin-dependent carboxylases, such as pyruvate carboxylase and acetyl-CoA carboxylase. Mammals cannot synthesize biotin, while in bacteria, fungi, and plants it is synthesized from pimelate thioester through different pathways. In E. coli and many organisms, pimelate thioester is derived from malonyl-ACP. The pathway starts with the methylation to malonyl-ACP methyl ester, followed by the fatty acid chain elongation cycle to form pimeloyl-ACP methyl ester, which is then demethylated to form pimeloyl-ACP. Pimeloyl-ACP is converted to biotin through the final four steps in the biotin bicyclic ring assembly, which are conserved among biotin-producing organisms. In B. subtilis, biotin is derived from pimeloyl-ACP formed by oxidative cleavage of long-chain acyl-ACPs. Some bacteria synthesize biotin from pimeloyl-CoA derived from pimelate. Biotin is covalently attached to biotin-dependent carboxylase by biotin protein ligase, also known as holocarboxylase synthase in mammals, to form an active holocarboxylase. After degradation of the biotinylated carboxylase into biocytin, it is further degraded by biotinidase to release free biotin, which is recycled in holocarboxylase synthesis. Biotin is catabolized by beta-oxidation of the valeric acid side chain or oxidation of sulfur in the heterocyclic ring.
